One subsystem of EMBL GEMs Streptomyces sulphureus DSM 40104, a genome-scale metabolic model of Streptomyces sulphureus DSM 40104: 106 reactions and 99 genes.
The model file names no subsystems; reactions are grouped by the subsystem or pathway that their identifiers have in BiGG, VMH, KEGG or MetaCyc, so a group may be only a fragment of its pathway.

reaction | equation | compartment | EC | gene rule | PMID
2  hydroxymethyl phenol transport inout via proton symport | H+ [extracellular space] + 2 Hydroxymethyl phenol [extracellular space] <-> H+ [cytosol] + 2 Hydroxymethyl phenol [cytosol] | several | - | - | -
2 Phosphoglycolate transport inout via proton symport | H+ [extracellular space] + 2-Phosphoglycolate [extracellular space] <-> 2-Phosphoglycolate [cytosol] + H+ [cytosol] | several | - | - | -
3  AMP transport inout via proton symport | 3'-AMP [extracellular space] + H+ [extracellular space] <-> H+ [cytosol] + 3'-AMP [cytosol] | several | - | - | -
3  CMP transport in via proton symport | 3'-cmp [extracellular space] + H+ [extracellular space] <-> H+ [cytosol] + 3'-cmp [cytosol] | several | - | - | -
Guanosine 3  phsophate transport inout via proton symport | 3'-GMP [extracellular space] + H+ [extracellular space] <-> H+ [cytosol] + 3'-GMP [cytosol] | several | - | - | -
3  UMP transport in via proton symport | 3'-UMP [extracellular space] + H+ [extracellular space] <-> H+ [cytosol] + 3'-UMP [cytosol] | several | - | - | -
L arabinitol transport via passive diffusion | L Arabinitol [extracellular space] <-> L Arabinitol [cytosol] | several | - | - | -
ACYSBMNt | Acetyl-cystine-bimane [cytosol] <-> Acetyl-cystine-bimane [extracellular space] | several | - | - | -
Adenosine transport in via proton symport | Adenosine [extracellular space] + H+ [extracellular space] -> Adenosine [cytosol] + H+ [cytosol] | several | - | WP_019544714.1 | -
L-arabinose transport via proton symport | L-Arabinose [extracellular space] + H+ [extracellular space] <-> L-Arabinose [cytosol] + H+ [cytosol] | several | - | WP_019544338.1 | -
Arbutin transport via PEPPyr PTS | Phosphoenolpyruvate [cytosol] + Arbutin [extracellular space] -> Arbutin 6-phosphate [cytosol] + Pyruvate [cytosol] | several | - | - | -
Beta Alanine transport in via proton symport | Beta-Alanine [extracellular space] + H+ [extracellular space] -> Beta-Alanine [cytosol] + H+ [cytosol] | several | - | WP_019548260.1 | -
BMNt | Bimane [cytosol] <-> Bimane [extracellular space] | several | - | - | -
R R  butanediol transport | R R 2 3 Butanediol [cytosol] <-> R R 2 3 Butanediol [extracellular space] | several | - | - | -
Butanesulfonate transport via ABC system | ATP [cytosol] + H2O [cytosol] + Butanesulfonate [extracellular space] -> ADP [cytosol] + H+ [cytosol] + Phosphate [cytosol] + Butanesulfonate [cytosol] | several | - | WP_019544590.1 and WP_019546565.1 and WP_078503692.1 | -
Calcium efflux  via ABC system | ATP [cytosol] + Calcium [cytosol] + H2O [cytosol] -> ADP [cytosol] + H+ [cytosol] + Phosphate [cytosol] + Calcium [extracellular space] | several | 3.6.3, 3.6.3.8 | WP_019549570.1 | -
Choline transport via ABC system | ATP [cytosol] + H2O [cytosol] + Choline [extracellular space] -> ADP [cytosol] + Choline [cytosol] + H+ [cytosol] + Phosphate [cytosol] | several | - | (WP_019545594.1 and WP_019549015.1) or (WP_019549271.1 and WP_019549272.1 and WP_019549273.1 and WP_026328785.1) | -
Citrate transport in via Ni complex | Citrate [extracellular space] + H+ [extracellular space] + Nickel [extracellular space] -> Citrate [cytosol] + H+ [cytosol] + Nickel [cytosol] | several | - | - | -
Cobalt (Co+2) transport via diffusion (extracellular to cytoplasm) | Co2+ [cytosol] <-> Co2+ [extracellular space] | several | - | WP_019545225.1 | -
L-carnitine transport via ABC system | ATP [cytosol] + H2O [cytosol] + L-Carnitine [extracellular space] -> ADP [cytosol] + L-Carnitine [cytosol] + H+ [cytosol] + Phosphate [cytosol] | several | - | (WP_019545594.1 and WP_019549015.1) or (WP_019549271.1 and WP_019549272.1 and WP_019549273.1 and WP_026328785.1) | -
Cytosine transport in via proton symport | Cytosine [extracellular space] + H+ [extracellular space] -> Cytosine [cytosol] + H+ [cytosol] | several | - | WP_019544714.1 | -
Diacetyl transport out via proton antiport | H+ [extracellular space] + Diacetyl [cytosol] -> H+ [cytosol] + Diacetyl [extracellular space] | several | - | - | -
D-alanine transport via proton symport | D-Alanine [extracellular space] + H+ [extracellular space] <-> D-Alanine [cytosol] + H+ [cytosol] | several | - | WP_019549058.1 | -
Dihydroxyacetone transport via facilitated diffusion | Dihydroxyacetone [extracellular space] <-> Dihydroxyacetone [cytosol] | several | - | - | -
Dipeptide transport via ABC system  cgly | ATP [cytosol] + H2O [cytosol] + Cys-Gly [extracellular space] -> ADP [cytosol] + Cys-Gly [cytosol] + H+ [cytosol] + Phosphate [cytosol] | several | - | WP_019545260.1 and WP_019545262.1 and WP_019545263.1 and WP_019545266.1 | -
D-serine transport via proton symport | H+ [extracellular space] + D-Serine [extracellular space] <-> H+ [cytosol] + D-Serine [cytosol] | several | - | WP_019549058.1 | -
Ethanolamine transport inout via proton symport | Ethanolamine [extracellular space] + H+ [extracellular space] -> Ethanolamine [cytosol] + H+ [cytosol] | several | - | WP_019548061.1 | -
Ethanesulfonate transport via ABC system | ATP [cytosol] + H2O [cytosol] + Ethanesulfonate [extracellular space] -> ADP [cytosol] + H+ [cytosol] + Phosphate [cytosol] + Ethanesulfonate [cytosol] | several | - | WP_019544590.1 and WP_019546565.1 and WP_078503692.1 | -
Iron (II) transport via ABC system | ATP [cytosol] + H2O [cytosol] + Fe2+ [extracellular space] -> ADP [cytosol] + Fe2+ [cytosol] + H+ [cytosol] + Phosphate [cytosol] | several | - | WP_019548223.1 or (WP_019545601.1 and WP_019548754.1) | -
Iron (III) transport via ABC system | ATP [cytosol] + H2O [cytosol] + Fe3+ [extracellular space] -> ADP [cytosol] + Fe3+ [cytosol] + H+ [cytosol] + Phosphate [cytosol] | several | 3.6.3.30 | WP_019545601.1 and WP_019548754.1 | -
Folate transport via proton simport | H+ [extracellular space] + Folate [extracellular space] <-> H+ [cytosol] + Folate [cytosol] | several | - | - | -
D-fructose transport via PEP:Pyr PTS | Phosphoenolpyruvate [cytosol] + D-Fructose [extracellular space] -> D-Fructose 1-phosphate [cytosol] + Pyruvate [cytosol] | several | - | WP_019544725.1 or (WP_019544725.1 and WP_019546256.1) | -
D-fructose transport in via proton symport (periplasm) | D-Fructose [periplasm] + H+ [periplasm] -> D-Fructose [cytosol] + H+ [cytosol] | several | - | WP_019549726.1 | -
Fumarate reversible transport via symport | Fumarate [extracellular space] + H+ [extracellular space] <-> Fumarate [cytosol] + H+ [cytosol] | several | - | WP_019544925.1 | -
D-galactonate transport via proton symport, reversible | D-Galactonate [extracellular space] + H+ [extracellular space] <-> D-Galactonate [cytosol] + H+ [cytosol] | several | - | WP_019544736.1 or WP_019546377.1 | -
Galactarate transport in via proton symport | H+ [extracellular space] + D Galactarate [extracellular space] -> H+ [cytosol] + D Galactarate [cytosol] | several | - | WP_019545990.1 | -
D galactose transport in via proton symport | D-Galactose [extracellular space] + H+ [extracellular space] -> D-Galactose [cytosol] + H+ [cytosol] | several | - | WP_019544338.1 or WP_019547939.1 | -
Galactitol transport via PEP:Pyr PTS | Phosphoenolpyruvate [cytosol] + Galactitol [extracellular space] -> Galactitol 1-phosphate [cytosol] + Pyruvate [cytosol] | several | - | - | -
D-galacturonate transport via proton symport, reversible | D-Galacturonate [extracellular space] + H+ [extracellular space] <-> D-Galacturonate [cytosol] + H+ [cytosol] | several | - | WP_019544736.1 | -
D-glucose transport via ABC system | ATP [cytosol] + H2O [cytosol] + D-Glucose [extracellular space] -> ADP [cytosol] + D-Glucose [cytosol] + H+ [cytosol] + Phosphate [cytosol] | several | 3.6.3.17 | WP_019544386.1 and WP_019545106.1 and WP_019546417.1 | -
D gluconate transport via proton symport | H+ [extracellular space] + D Gluconate [extracellular space] -> H+ [cytosol] + D Gluconate [cytosol] | several | - | WP_019545376.1 | -
D-gluconate transport via proton symport, reversible | D-Gluconate [extracellular space] + H+ [extracellular space] <-> D-Gluconate [cytosol] + H+ [cytosol] | several | - | WP_019544558.1 | -
D-glucose transport via PEP:Pyr PTS | Phosphoenolpyruvate [cytosol] + D-Glucose [extracellular space] -> D-Glucose 6-phosphate [cytosol] + Pyruvate [cytosol] | several | - | (WP_019549066.1 and WP_026328347.1) or (WP_026328347.1 and WP_026328748.1) | -
D-glucuronate transport via proton symport, reversible | D-Glucuronate [extracellular space] + H+ [extracellular space] <-> D-Glucuronate [cytosol] + H+ [cytosol] | several | - | WP_019544736.1 | -
L-glutamine transport via ABC system | ATP [cytosol] + H2O [cytosol] + L-Glutamine [extracellular space] -> ADP [cytosol] + L-Glutamine [cytosol] + H+ [cytosol] + Phosphate [cytosol] | several | 3.6.3.21 | (WP_019545082.1 and WP_019545084.1 and WP_019548161.1) or (WP_019547260.1 and WP_019547593.1 and WP_019547595.1 and WP_019547596.1) | -
L-glutamate transport via ABC system | ATP [cytosol] + H2O [cytosol] + L-Glutamate [extracellular space] -> ADP [cytosol] + L-Glutamate [cytosol] + H+ [cytosol] + Phosphate [cytosol] | several | 3.6.3.21 | WP_019545082.1 and WP_019548160.1 | -
L glutamate transport via proton symport  reversible | L-Glutamate [extracellular space] + H+ [extracellular space] <-> L-Glutamate [cytosol] + H+ [cytosol] | several | - | WP_019549488.1 | -
Glucan transport via ATP transporter | ATP [cytosol] + H2O [cytosol] + Beta-1,3/1,4-glucan (Barley, n=6, Glc beta1->3,4 Glc) [extracellular space] -> ADP [cytosol] + H+ [cytosol] + Phosphate [cytosol] + Beta-1,3/1,4-glucan (Barley, n=6, Glc beta1->3,4 Glc) [cytosol] | several | - | - | -
Glucan transport via ATP transporter | ATP [cytosol] + H2O [cytosol] + Beta-1,3/1,4-glucan (Barley, n=4, Glc beta1->3,4 Glc) [extracellular space] -> ADP [cytosol] + H+ [cytosol] + Phosphate [cytosol] + Beta-1,3/1,4-glucan (Barley, n=4, Glc beta1->3,4 Glc) [cytosol] | several | - | - | -
Na+/glutamate symport | L-Glutamate [extracellular space] + Sodium [extracellular space] -> L-Glutamate [cytosol] + Sodium [cytosol] | several | - | WP_019549488.1 | -
Glycine betaine transport via ABC system | ATP [cytosol] + H2O [cytosol] + Glycine betaine [extracellular space] -> ADP [cytosol] + Glycine betaine [cytosol] + H+ [cytosol] + Phosphate [cytosol] | several | - | (WP_019545594.1 and WP_019549015.1) or (WP_019549271.1 and WP_019549272.1 and WP_019549273.1 and WP_026328785.1) | -
Glycine betaine transport via proton symport, reversible | Glycine betaine [extracellular space] + H+ [extracellular space] <-> Glycine betaine [cytosol] + H+ [cytosol] | several | - | WP_019546828.1 or WP_019546993.1 | -
Sn-Glycerol 3-phosphate transport via ABC system | ATP [cytosol] + H2O [cytosol] + Glycerol 3-phosphate [extracellular space] -> ADP [cytosol] + Glycerol 3-phosphate [cytosol] + H+ [cytosol] + Phosphate [cytosol] | several | 3.6.3.20 | WP_019544964.1 and WP_019546417.1 and WP_019548184.1 and WP_019549542.1 | -
Glycerol-3-phosphate : phosphate antiporter | Phosphate [cytosol] + Glycerol 3-phosphate [extracellular space] -> Glycerol 3-phosphate [cytosol] + Phosphate [extracellular space] | several | - | WP_019547410.1 | -
Glycerol transport via uniport (facilitated diffusion) | Glycerol [extracellular space] -> Glycerol [cytosol] | several | - | WP_019544167.1 | -
Hexanesulfonate transport via ABC system | ATP [cytosol] + H2O [cytosol] + Hexanesulfonate [extracellular space] -> ADP [cytosol] + H+ [cytosol] + Phosphate [cytosol] + Hexanesulfonate [cytosol] | several | - | WP_019544590.1 and WP_019546565.1 and WP_078503692.1 | -
Ydroxyphenylacetate transport in via proton symporter | H+ [extracellular space] + 4-Hydroxyphenylacetate [extracellular space] <-> H+ [cytosol] + 4-Hydroxyphenylacetate [cytosol] | several | - | WP_019544435.1 | -
Hydroquinone transport inout via proton symport | H+ [extracellular space] + Hydroquinone [extracellular space] <-> H+ [cytosol] + Hydroquinone [cytosol] | several | - | - | -
L isoleucine reversible transport via proton symport | H+ [extracellular space] + L-Isoleucine [extracellular space] <-> H+ [cytosol] + L-Isoleucine [cytosol] | several | - | WP_019549651.1 and WP_026328855.1 | -
Inosine transport in via proton symport | H+ [extracellular space] + Inosine [extracellular space] -> H+ [cytosol] + Inosine [cytosol] | several | - | WP_019544714.1 | -
Inositol transport in via ABC transport | ATP [cytosol] + H2O [cytosol] + Myo-Inositol [extracellular space] -> ADP [cytosol] + H+ [cytosol] + Myo-Inositol [cytosol] + Phosphate [cytosol] | several | - | WP_019544403.1 and WP_019544404.1 and WP_019544405.1 and WP_019546417.1 | -
Inositol transport in via proton symport | H+ [extracellular space] + Myo-Inositol [extracellular space] <-> H+ [cytosol] + Myo-Inositol [cytosol] | several | - | WP_019549706.1 | -
Isethionate transport via ABC system | ATP [cytosol] + H2O [cytosol] + Isethionate [extracellular space] -> ADP [cytosol] + H+ [cytosol] + Phosphate [cytosol] + Isethionate [cytosol] | several | - | WP_019544590.1 and WP_019546565.1 and WP_078503692.1 | -
Cysteate transport via ABC system | ATP [cytosol] + H2O [cytosol] + L-Cysteate [extracellular space] -> ADP [cytosol] + H+ [cytosol] + Phosphate [cytosol] + L-Cysteate [cytosol] | several | - | WP_019544590.1 and WP_019546565.1 and WP_078503692.1 | -
L leucine reversible transport via proton symport | H+ [extracellular space] + L-Leucine [extracellular space] <-> H+ [cytosol] + L-Leucine [cytosol] | several | - | WP_019549651.1 and WP_026328855.1 | -
L LACt3 | L-Lactate [cytosol] + H+ [extracellular space] -> H+ [cytosol] + L-Lactate [extracellular space] | several | - | WP_019545345.1 | -
Laminoribiose transport via ABC-transporter | ATP [cytosol] + H2O [cytosol] + Laminaribiose [extracellular space] -> ADP [cytosol] + H+ [cytosol] + Phosphate [cytosol] + Laminaribiose [cytosol] | several | - | - | -
L malate reversible transport via proton symport | H+ [extracellular space] + L-Malate [extracellular space] <-> H+ [cytosol] + L-Malate [cytosol] | several | - | WP_019544925.1 | -
Maltose transport via ABC system | ATP [cytosol] + H2O [cytosol] + Maltose [extracellular space] -> ADP [cytosol] + H+ [cytosol] + Maltose [cytosol] + Phosphate [cytosol] | several | 3.6.3.19 | (WP_019544386.1 and WP_019545106.1 and WP_019546417.1) or (WP_019544405.1 and WP_019545946.1 and WP_026328066.1) | -
MALTHPabc | ATP [cytosol] + H2O [cytosol] + Maltoheptaose [extracellular space] -> ADP [cytosol] + H+ [cytosol] + Maltoheptaose [cytosol] + Phosphate [cytosol] | several | - | WP_019544386.1 and WP_019545106.1 and WP_019546417.1 | -
L-methionine transport via ABC system | ATP [cytosol] + H2O [cytosol] + L-Methionine [extracellular space] -> ADP [cytosol] + H+ [cytosol] + L-Methionine [cytosol] + Phosphate [cytosol] | several | - | (WP_019544256.1 and WP_019544257.1 and WP_019544258.1) or (WP_019544257.1 and WP_019544258.1 and WP_019548961.1) | -
Magnesium transport in/out via permease (no H+) | Magnesium [extracellular space] -> Magnesium [cytosol] | several | - | WP_019545225.1 or WP_019545228.1 or WP_019548254.1 | -
Manganese transport in via proton symport | H+ [extracellular space] + Mn2+ [extracellular space] -> H+ [cytosol] + Mn2+ [cytosol] | several | - | WP_051096153.1 | -
Methanesulfonate transport via ABC system | ATP [cytosol] + H2O [cytosol] + Methanesulfonate [extracellular space] -> ADP [cytosol] + H+ [cytosol] + Methanesulfonate [cytosol] + Phosphate [cytosol] | several | - | WP_019544590.1 and WP_019546565.1 and WP_078503692.1 | -
Sodium proton antiporter (H:NA is 2) | Sodium [cytosol] + 2 H+ [extracellular space] -> 2 H+ [cytosol] + Sodium [extracellular space] | several | - | WP_019548375.1 | -
Nitrate transport in via nitrite antiport | Nitrite [cytosol] + Nitrate [extracellular space] -> Nitrate [cytosol] + Nitrite [extracellular space] | several | - | WP_019548247.1 | -
O-antigen unit (O5) translocase | H+ [periplasm] + Undecaprenyl diphosphate galactose-rhamnose-mannose-abequose-acetyl [cytosol] -> H+ [cytosol] + Undecaprenyl diphosphate galactose-rhamnose-mannose-abequose-acetyl [periplasm] | several | - | - | -
O-antigen unit (O5) translocase | Undecaprenyl diphosphate galactose-rhamnose-mannose-abequose-acetyl [periplasm] -> Undecaprenyl diphosphate galactose-rhamnose-mannose-abequose-acetyl [extracellular space] | several | - | - | -
Pdima translocase | Phthiocerol dimycocerosate A (Mtb) [cytosol] -> Phthiocerol dimycocerosate A (Mtb) [extracellular space] | several | - | - | -
Phosphate transport via ABC system | ATP [cytosol] + H2O [cytosol] + Phosphate [extracellular space] -> ADP [cytosol] + H+ [cytosol] + 2 Phosphate [cytosol] | several | 3.6.3.27 | WP_019549741.1 | -
Ppdima translocase | Phenol phthiocerol dimycocerosate (Mtb) [cytosol] -> Phenol phthiocerol dimycocerosate (Mtb) [extracellular space] | several | - | - | -
L-proline transport via ABC system | ATP [cytosol] + H2O [cytosol] + L-Proline [extracellular space] -> ADP [cytosol] + H+ [cytosol] + Phosphate [cytosol] + L-Proline [cytosol] | several | - | (WP_019545594.1 and WP_019549015.1) or (WP_019549271.1 and WP_019549272.1 and WP_019549273.1 and WP_026328785.1) | -
L serine reversible transport via proton symport | H+ [extracellular space] + L-Serine [extracellular space] <-> H+ [cytosol] + L-Serine [cytosol] | several | - | WP_019549058.1 | -
SKMt2 | H+ [extracellular space] + Shikimate [extracellular space] <-> H+ [cytosol] + Shikimate [cytosol] | several | - | WP_026328639.1 | -
Sulfate transport in via proton symport | H+ [extracellular space] + Sulfate [extracellular space] -> H+ [cytosol] + Sulfate [cytosol] | several | - | WP_019548721.1 | -
Sulfur diffusion | Sulfur [extracellular space] <-> Sulfur [cytosol] | several | - | none (spontaneous) | -
Sulfoacetate transport via ABC system | ATP [cytosol] + H2O [cytosol] + Sulfoacetate [extracellular space] -> ADP [cytosol] + H+ [cytosol] + Phosphate [cytosol] + Sulfoacetate [cytosol] | several | - | WP_019544590.1 and WP_019546565.1 and WP_078503692.1 | -
Taurine transport via ABC system | ATP [cytosol] + H2O [cytosol] + Taurine [extracellular space] -> ADP [cytosol] + H+ [cytosol] + Phosphate [cytosol] + Taurine [cytosol] | several | 3.6.3.36 | WP_019544590.1 and WP_019546565.1 and WP_078503692.1 | -
L threonine reversible transport via proton symport | H+ [extracellular space] + L-Threonine [extracellular space] <-> H+ [cytosol] + L-Threonine [cytosol] | several | - | WP_019549257.1 | -
Trehalose  transport via ABC system | ATP [cytosol] + H2O [cytosol] + Trehalose [extracellular space] -> ADP [cytosol] + H+ [cytosol] + Phosphate [cytosol] + Trehalose [cytosol] | several | - | WP_019544386.1 and WP_019545106.1 and WP_019546417.1 | -
Uracil transport in via proton symport | H+ [extracellular space] + Uracil [extracellular space] -> H+ [cytosol] + Uracil [cytosol] | several | - | WP_019544360.1 | -
Urate permease | H+ [extracellular space] + Urate [extracellular space] <-> H+ [cytosol] + Urate [cytosol] | several | - | WP_019547565.1 | -
L valine reversible transport via proton symport | H+ [extracellular space] + L-Valine [extracellular space] <-> H+ [cytosol] + L-Valine [cytosol] | several | - | WP_019549651.1 and WP_026328855.1 | -
Xanthine transport in via proton symport | H+ [extracellular space] + Xanthine [extracellular space] -> H+ [cytosol] + Xanthine [cytosol] | several | - | WP_019547565.1 | -
Xylotriose ABC transport | ATP [cytosol] + H2O [cytosol] + Xylotriose [extracellular space] -> ADP [cytosol] + H+ [cytosol] + Phosphate [cytosol] + Xylotriose [cytosol] | several | - | - | -
D-xylose transport via ABC system | ATP [cytosol] + H2O [cytosol] + D-Xylose [extracellular space] -> ADP [cytosol] + H+ [cytosol] + Phosphate [cytosol] + D-Xylose [cytosol] | several | - | (WP_019544386.1 and WP_019545106.1 and WP_019546417.1) or (WP_019546299.1 and WP_026328352.1 and WP_037955954.1) or (WP_019546854.1 and WP_019547583.1 and WP_019547584.1) | -
Xylobiose ABC transport | ATP [cytosol] + H2O [cytosol] + Xylobiose [extracellular space] -> ADP [cytosol] + H+ [cytosol] + Phosphate [cytosol] + Xylobiose [cytosol] | several | - | - | -
D-xylose transport in via proton symport | H+ [extracellular space] + D-Xylose [extracellular space] -> H+ [cytosol] + D-Xylose [cytosol] | several | - | WP_019544338.1 or WP_019547896.1 | -
Cadminum transport out via antiport | Cadmium [cytosol] + H+ [extracellular space] + Potassium [extracellular space] -> H+ [cytosol] + Potassium [cytosol] + Cadmium [extracellular space] | several | - | WP_019546475.1 | -
NAKtr | Potassium [cytosol] + Sodium [extracellular space] -> Sodium [cytosol] + Potassium [extracellular space] | several | - | WP_019544354.1 | -
Zinc transport out via antiport | Zinc [cytosol] + H+ [extracellular space] + Potassium [extracellular space] -> H+ [cytosol] + Potassium [cytosol] + Zinc [extracellular space] | several | - | WP_019546475.1 | -
Zinc transport via ABC system | ATP [cytosol] + H2O [cytosol] + Zinc [extracellular space] -> ADP [cytosol] + H+ [cytosol] + Phosphate [cytosol] + Zinc [cytosol] | several | 3.6.3.5 | WP_019546203.1 and WP_019546204.1 and WP_019546205.1 | -
Copper transport via ABC system | ATP [cytosol] + H2O [cytosol] + Cu2+ [extracellular space] -> ADP [cytosol] + Cu2+ [cytosol] + H+ [cytosol] + Phosphate [cytosol] | several | 3.6.3.4 | WP_019545907.1 | -
Copper export via ATPase | ATP [cytosol] + Cu2+ [cytosol] + H2O [cytosol] -> ADP [cytosol] + H+ [cytosol] + Phosphate [cytosol] + Cu2+ [extracellular space] | several | 3.6.3.4 | WP_019545907.1 or WP_019548036.1 | -
D-ribose transport via ABC system | ATP [cytosol] + H2O [cytosol] + D-Ribose [extracellular space] -> ADP [cytosol] + H+ [cytosol] + Phosphate [cytosol] + D-Ribose [cytosol] | several | 3.6.3.17 | (WP_019544386.1 and WP_019545106.1 and WP_019546417.1) or (WP_019545455.1 and WP_019548388.1 and WP_019548389.1 and WP_019548391.1) or (WP_019548387.1 and WP_019548388.1 and WP_019548389.1 and WP_019548391.1) | -
D ribose transport out via ABC system | ATP [cytosol] + H2O [cytosol] + D-Ribose [cytosol] -> ADP [cytosol] + H+ [cytosol] + Phosphate [cytosol] + D-Ribose [extracellular space] | several | - | WP_019548387.1 and WP_019548388.1 and WP_019548389.1 and WP_019548391.1 | -

Subsystem: Transport